Organism: Quadrisphaera granulorum. Proteins placed by automatic annotation (unreviewed entries).

Sub-pathway: NH(3) and pyruvate from L-alanine
Step 1 of 1: alanine dehydrogenase (EC 1.4.1.1). Genes: BXY45_11849 (A0A316A618)
  L-alanine + NAD(+) + H2O = pyruvate + NH4(+) + NADH + H(+) [RHEA:18405]

Pathway: L-alanine degradation via dehydrogenase pathway (amino-acid degradation) in Quadrisphaera granulorum.
